# Vesicle trafficking > post-Golgi trafficking > target membrane fusion > membrane fusion complexes > Qc-type SNARE components

Organism: Marchantia polymorpha
Source: MapMan bin assignment (PLAZA 5.0)

Vesicle trafficking > post-Golgi trafficking > target membrane fusion > membrane fusion complexes > Qc-type SNARE components > SYP5-group component (1):
- Mapoly0004s0228

Vesicle trafficking > post-Golgi trafficking > target membrane fusion > membrane fusion complexes > Qc-type SNARE components > SYP6-group component (2):
Mapoly0079s0013, Mapoly0140s0004

Vesicle trafficking > post-Golgi trafficking > target membrane fusion > membrane fusion complexes > Qc-type SNARE components > SYP7-group component (2):
Mapoly0001s0062 Mapoly0014s0021

Vesicle trafficking > post-Golgi trafficking > target membrane fusion > membrane fusion complexes > Qc-type SNARE components > Bs14-group component (1):
Mapoly0002s0103

Vesicle trafficking > post-Golgi trafficking > target membrane fusion > membrane fusion complexes > Qc-type SNARE components > SFT12-group component (1):
- Mapoly0006s0109

Identifier: 22.3.5.1.4
Parent bin: Vesicle trafficking > post-Golgi trafficking > target membrane fusion > membrane fusion complexes
Child terms with annotated genes: Vesicle trafficking > post-Golgi trafficking > target membrane fusion > membrane fusion complexes > Qc-type SNARE components > SYP5-group component (1); Vesicle trafficking > post-Golgi trafficking > target membrane fusion > membrane fusion complexes > Qc-type SNARE components > SYP6-group component (2); Vesicle trafficking > post-Golgi trafficking > target membrane fusion > membrane fusion complexes > Qc-type SNARE components > SYP7-group component (2); Vesicle trafficking > post-Golgi trafficking > target membrane fusion > membrane fusion complexes > Qc-type SNARE components > Bs14-group component (1); Vesicle trafficking > post-Golgi trafficking > target membrane fusion > membrane fusion complexes > Qc-type SNARE components > SFT12-group component (1)
